DNA replication in Amygdalobacter nucleatus

Class: Genetic information processing. Proteins placed by automatic annotation (unreviewed entries).

Member: ribonucleoside-diphosphate reductase (EC 1.17.4.1). Genes: HMPREF1872_01041 (A0A133YAJ6), HMPREF1872_01043 (A0A133YAM1)
  a 2'-deoxyribonucleoside 5'-diphosphate + [thioredoxin]-disulfide + H2O = a ribonucleoside 5'-diphosphate + [thioredoxin]-dithiol [RHEA:23252]
